One subsystem of EMBL GEMs Jannaschia faecimaris DSM 100420, a genome-scale metabolic model of Jannaschia faecimaris DSM 100420: 24 reactions and 22 genes.
The model file names no subsystems; reactions are grouped by the subsystem or pathway that their identifiers have in BiGG, VMH, KEGG or MetaCyc, so a group may be only a fragment of its pathway.

reaction | equation | compartment | EC | gene rule | PMID
D-alanine-D-alanine dipeptidase | D-Alanyl-D-alanine + H2O → 2 D-Alanine | cytosol | 3.4.13.22 | WP_092643422.1 | -
Murein D,D-endopeptidase (murein5px4p) (periplasm) | H2O + Two disacharide linked murein units, pentapeptide crosslinked tetrapeptide (A2pm->D-ala) (middle of chain) → Two linked disacharide pentapeptide and tetrapeptide murein units (uncrosslinked, middle of chain) | periplasm | - | WP_092640532.1 or WP_092642047.1 | -
Murein D,D-endopeptidase (murein4px4px4p) (periplasm) | H2O + Three disacharide linked murein units (tetrapeptide crosslinked tetrapeptide (A2pm->D-ala) & tetrapeptide corsslinked tetrapeptide (A2pm->D-ala)) (middle of chain) → Three disacharide linked murein units (tetrapeptide crosslinked tetrapeptide (A2pm->D-ala), one uncrosslinked tetrapaptide) (middle of chain) | periplasm | - | WP_092640532.1 or WP_092642047.1 | -
Murein lytic transglycosylase (murein4px4p4p) (periplasm) | Three disacharide linked murein units (tetrapeptide crosslinked tetrapeptide (A2pm->D-ala), one uncrosslinked tetrapaptide) (middle of chain) → N-Acetyl-D-glucosamine(anhydrous)N-Acetylmuramyl-tetrapeptide + Two disacharide linked murein units, tetrapeptide corsslinked tetrapeptide (A2pm->D-ala) (middle of chain) | periplasm | - | WP_092641308.1 or WP_092642994.1 or WP_092643470.1 or WP_092646613.1 or WP_092646693.1 | -
GlcNAc-anhMurNAc tetrapeptide transport in via proton symport (periplasm) | N-Acetyl-D-glucosamine(anhydrous)N-Acetylmuramyl-tetrapeptide [periplasm] + H+ [periplasm] → N-Acetyl-D-glucosamine(anhydrous)N-Acetylmuramyl-tetrapeptide [cytosol] + H+ [cytosol] | several | - | - | -
N-Acetyl-D-glucosamine(anhydrous)N-Acetylmuramyl-tetrapeptide amidase | N-Acetyl-D-glucosamine(anhydrous)N-Acetylmuramyl-tetrapeptide + H2O → L-alanine-D-glutamate-meso-2,6-diaminoheptanedioate-D-alanine + N-Acetyl-D-glucosamine(anhydrous)N-Acetylmuramic acid | cytosol | - | WP_092642593.1 | -
Tetrapeptide L,D-carboxypeptidase | L-alanine-D-glutamate-meso-2,6-diaminoheptanedioate-D-alanine + H2O → L-alanine-D-glutamate-meso-2,6-diaminoheptanedioate + D-Alanine | cytosol | - | - | -
UDP-N-acetylmuramate:L-alanyl-gamma-D-glutamyl-meso-diaminopimelate ligase | L-alanine-D-glutamate-meso-2,6-diaminoheptanedioate + ATP + UDP-N-acetylmuramate → ADP + H+ + Phosphate + UDP-N-acetylmuramoyl-L-alanyl-D-gamma-glutamyl-meso-2,6-diaminopimelate | cytosol | - | - | -
N-Acetyl-D-glucosamine(anhydrous)N-Acetylmuramyl beta -1,4-N-acetylglucosaminidase | N-Acetyl-D-glucosamine(anhydrous)N-Acetylmuramic acid + H2O → N-Acetyl-D-glucosamine + 1,6-anhydrous-N-Acetylmuramate | cytosol | - | WP_092645175.1 | -
N-acetylglucosamine kinase | N-Acetyl-D-glucosamine + ATP → N-Acetyl-D-glucosamine 6-phosphate + ADP + H+ | cytosol | 2.7.1.59 | - | -
1,6-anhydrous-N-Acetylmuramate kinase | 1,6-anhydrous-N-Acetylmuramate + ATP + H2O → N-acetylmuramate 6-phosphate + ADP + H+ | cytosol | - | WP_092646635.1 | -
N-Acetyl-D-glucosamine(anhydrous)N-Acetylmuramyl-tetrapeptide L,D-carboxypeptidase | N-Acetyl-D-glucosamine(anhydrous)N-Acetylmuramyl-tetrapeptide + H2O → D-Alanine + N-Acetyl-D-glucosamine(anhydrous)N-Acetylmuramyl-tripeptide | cytosol | - | - | -
N-Acetyl-D-glucosamine(anhydrous)N-Acetylmuramyl-tripeptide amidase | N-Acetyl-D-glucosamine(anhydrous)N-Acetylmuramyl-tripeptide + H2O → L-alanine-D-glutamate-meso-2,6-diaminoheptanedioate + N-Acetyl-D-glucosamine(anhydrous)N-Acetylmuramic acid | cytosol | - | WP_092642593.1 | -
N-Acetyl-D-glucosamine(anhydrous)N-Acetylmuramyl-tripeptide beta -1,4-N-acetylglucosaminidase | N-Acetyl-D-glucosamine(anhydrous)N-Acetylmuramyl-tripeptide + H2O → N-Acetyl-D-glucosamine + 1,6-anhydrous-N-Acetylmuramyl-tripeptide | cytosol | - | WP_092645175.1 | -
Anhydrous-N-Acetylmuramyl-tripeptide amidase | 1,6-anhydrous-N-Acetylmuramyl-tripeptide + H2O → L-alanine-D-glutamate-meso-2,6-diaminoheptanedioate + 1,6-anhydrous-N-Acetylmuramate | cytosol | - | WP_092642593.1 | -
N-Acetyl-D-glucosamine(anhydrous)N-Acetylmuramyl-tetrapeptide beta -1,4-N-acetylglucosaminidase | N-Acetyl-D-glucosamine(anhydrous)N-Acetylmuramyl-tetrapeptide + H2O → N-Acetyl-D-glucosamine + 1,6-anhydrous-N-Acetylmuramyl-tetrapeptide | cytosol | - | WP_092645175.1 | -
Anhydrous-N-Acetylmuramyl-tetrapeptide amidase | 1,6-anhydrous-N-Acetylmuramyl-tetrapeptide + H2O → L-alanine-D-glutamate-meso-2,6-diaminoheptanedioate-D-alanine + 1,6-anhydrous-N-Acetylmuramate | cytosol | - | WP_092642593.1 | -
Murein D,D-endopeptidase (murein4px4p) (periplasm) | H2O + Two disacharide linked murein units, tetrapeptide corsslinked tetrapeptide (A2pm->D-ala) (middle of chain) → Two linked disacharide tetrapeptide murein units (uncrosslinked, middle of chain) | periplasm | - | WP_092640532.1 or WP_092642047.1 | -
Murein lytic transglycosylase (murein4p4p) (periplasm) | Two linked disacharide tetrapeptide murein units (uncrosslinked, middle of chain) → 2 N-Acetyl-D-glucosamine(anhydrous)N-Acetylmuramyl-tetrapeptide | periplasm | - | WP_092641308.1 or WP_092642994.1 or WP_092643470.1 or WP_092646613.1 or WP_092646693.1 | -
Murein L,D-endopeptidase (murein5px3p) (periplasm) | H2O + Two disacharide linked murein units, pentapeptide corsslinked tripeptide (A2pm->A2pm) (middle of chain) → Two linked disacharide pentapeptide and tripeptide murein units (uncrosslinked, middle of chain) | periplasm | - | WP_092643482.1 or WP_092643851.1 or WP_092644483.1 or WP_092645992.1 or WP_092647680.1 | -
Murein lytic transglycosylase (murein4p3p) (periplasm) | Two linked disacharide tetrapeptide and tripeptide murein units (uncrosslinked, middle of chain) → N-Acetyl-D-glucosamine(anhydrous)N-Acetylmuramyl-tripeptide + N-Acetyl-D-glucosamine(anhydrous)N-Acetylmuramyl-tetrapeptide | periplasm | - | WP_092641308.1 or WP_092642994.1 or WP_092643470.1 or WP_092646613.1 or WP_092646693.1 | -
N-Acetyl-D-glucosamine(anhydrous)N-Acetylmuramyl-tripeptide amidase (periplasm) | N-Acetyl-D-glucosamine(anhydrous)N-Acetylmuramyl-tripeptide + H2O → L-alanine-D-glutamate-meso-2,6-diaminoheptanedioate + N-Acetyl-D-glucosamine(anhydrous)N-Acetylmuramic acid | periplasm | - | WP_092645984.1 | -
Tripeptide (LalaDgluMdap) transport via ABC system (periplasm) | ATP [cytosol] + H2O [cytosol] + L-alanine-D-glutamate-meso-2,6-diaminoheptanedioate [periplasm] → L-alanine-D-glutamate-meso-2,6-diaminoheptanedioate [cytosol] + ADP [cytosol] + H+ [cytosol] + Phosphate [cytosol] | several | - | WP_092641554.1 and WP_092643816.1 and WP_092645886.1 and WP_092645888.1 and WP_092645894.1 | -
Murein lytic transglycosylase (murein3p3p) (periplasm) | Two linked disacharide tripeptide murein units (uncrosslinked, middle of chain) → 2 N-Acetyl-D-glucosamine(anhydrous)N-Acetylmuramyl-tripeptide | periplasm | - | WP_092641308.1 or WP_092642994.1 or WP_092643470.1 or WP_092646613.1 or WP_092646693.1 | -

Subsystem: Murein Recycling